Fe-Mo cofactor biosynthesis in Sporomusa malonica

Class: Cofactor biosynthesis. Proteins placed by automatic annotation (unreviewed entries).

Other members. Genes: SAMN04488500_12382 (A0A1W2EE77), SAMN04488500_12384 (A0A1W2EEF6)
